noradrenaline and adrenaline degradation in Laminaria digitata
Subsystem of phaeogem Laminaria digitata MALE, a genome-scale metabolic model of Laminaria digitata. It holds 4 reactions and 2 genes.

reaction | equation | compartment | EC | gene rule | PMID
S-Adenosyl-L-methionine:catechol O-methyltransferase | S-adenosyl-L-methionine + (R)-noradrenaline => normetanephrine + S-adenosyl-L-homocysteine + H+ | cytosol | - | (L_digitata_M_contig2568_1_1) or (L_digitata_M_contig5451_3_2) | -
S-Adenosyl-L-methionine:catechol O-methyltransferase | S-adenosyl-L-methionine + (R)-adrenaline => metanephrine + S-adenosyl-L-homocysteine + H+ | cytosol | - | (L_digitata_M_contig2568_1_1) or (L_digitata_M_contig5451_3_2) | -
3,4-dihydroxyphenylglycol O-methyltransferase | S-adenosyl-L-methionine + 3,4-dihydroxyphenylglycol => 3-methoxy-4-hydroxyphenylglycol + S-adenosyl-L-homocysteine + H+ | cytosol | - | (L_digitata_M_contig2568_1_1) or (L_digitata_M_contig5451_3_2) | -
3,4-dihydroxymandelate O-methyltransferase | S-adenosyl-L-methionine + 3,4-dihydroxymandelate => vanillylmandelate + S-adenosyl-L-homocysteine + H+ | cytosol | - | (L_digitata_M_contig5451_3_2) or (L_digitata_M_contig2568_1_1) | -

Genes: L_digitata_M_contig2568_1_1, L_digitata_M_contig5451_3_2